2-deoxy-D-ribose 1-phosphate degradation in Smittium culicis

Class: Carbohydrate degradation. Proteins placed by automatic annotation (unreviewed entries).

Sub-pathway: D-glyceraldehyde 3-phosphate and acetaldehyde from 2-deoxy-alpha-D-ribose 1-phosphate
Step 2 of 2: deoxyribose-phosphate aldolase (EC 4.1.2.4). Genes: AYI69_g4298 (A0A1R1YEV3), AYI70_g1595 (A0A1R1YHG2)
  2-deoxy-D-ribose 5-phosphate = D-glyceraldehyde 3-phosphate + acetaldehyde [RHEA:12821]
